# cd44a
Organism: Danio rerio

Ligands in cell-cell communication lists:
col1a1a: listed by CellChatDB; COLLAGEN signalling; ecm-receptor; KEGG: mmu04512
col1a1b: listed by CellChatDB; COLLAGEN signalling; ecm-receptor; KEGG: mmu04512
col1a2: listed by CellChatDB; COLLAGEN signalling; ecm-receptor; KEGG: mmu04512
col2a1a: listed by CellChatDB; COLLAGEN signalling; ecm-receptor; KEGG: mmu04512
col2a1b: listed by CellChatDB; COLLAGEN signalling; ecm-receptor; KEGG: mmu04512
col4a1: listed by CellChatDB; COLLAGEN signalling; ecm-receptor; KEGG: mmu04512
col4a2: listed by CellChatDB; COLLAGEN signalling; ecm-receptor; KEGG: mmu04512
col4a4: listed by CellChatDB; COLLAGEN signalling; ecm-receptor; KEGG: mmu04512
col6a1: listed by CellChatDB; COLLAGEN signalling; ecm-receptor; KEGG: mmu04512
col6a2: listed by CellChatDB; COLLAGEN signalling; ecm-receptor; KEGG: mmu04512
col6a3: listed by CellChatDB; COLLAGEN signalling; ecm-receptor; KEGG: mmu04512
col6a4a: listed by CellChatDB; COLLAGEN signalling; ecm-receptor; KEGG: mmu04512
col9a1a: listed by CellChatDB; COLLAGEN signalling; ecm-receptor; KEGG: mmu04512
col9a1b: listed by CellChatDB; COLLAGEN signalling; ecm-receptor; KEGG: mmu04512
col9a2: listed by CellChatDB; COLLAGEN signalling; ecm-receptor; KEGG: mmu04512
col9a3: listed by CellChatDB; COLLAGEN signalling; ecm-receptor; KEGG: mmu04512
fn1a: listed by CellChatDB; FN1 signalling; ecm-receptor; KEGG: mmu04512
fn1b: listed by CellChatDB; FN1 signalling; ecm-receptor; KEGG: mmu04512
lama1: listed by CellChatDB; LAMININ signalling; ecm-receptor; KEGG: mmu04512
lama2: listed by CellChatDB; LAMININ signalling; ecm-receptor; KEGG: mmu04512
lama3: listed by CellChatDB; LAMININ signalling; ecm-receptor; KEGG: mmu04512
lama5: listed by CellChatDB; LAMININ signalling; ecm-receptor; KEGG: mmu04512
lamb1a: listed by CellChatDB; LAMININ signalling; ecm-receptor; KEGG: mmu04512
lamb1b: listed by CellChatDB; LAMININ signalling; ecm-receptor; KEGG: mmu04512
lamb2: listed by CellChatDB; LAMININ signalling; ecm-receptor; KEGG: mmu04512
lamc2: listed by CellChatDB; LAMININ signalling; ecm-receptor; KEGG: mmu04512
lgals9l1: listed by CellChatDB; GALECTIN signalling; secreted signaling; PMID 25065622
lgals9l3: listed by CellChatDB; GALECTIN signalling; secreted signaling; PMID 25065622
lgals9l4: listed by CellChatDB; GALECTIN signalling; secreted signaling; PMID 25065622
lgals9l5: listed by CellChatDB; GALECTIN signalling; secreted signaling; PMID 25065622
lgals9l6: listed by CellChatDB; GALECTIN signalling; secreted signaling; PMID 25065622
selp: listed by CellChatDB; SELE signalling; cell-cell contact
si:ch211-241e1.3: listed by CellChatDB; LAMININ signalling; ecm-receptor; KEGG: mmu04512
si:ch211-62a1.3: listed by CellChatDB; COLLAGEN signalling; ecm-receptor; KEGG: mmu04512